Lysine biosynthesis - Kangiella sediminilitoris
KEGG pathway ksd00300
Organism: Kangiella sediminilitoris (Prokaryotes > Bacteria > other Gammaproteobacteria > Kangiella)
Projected from a reference pathway through KEGG orthologs, so not all of it need apply to this organism.
Class: Metabolism > Amino acid metabolism

## Lysine biosynthesis, succinyl-DAP pathway, aspartate => lysine (module M00016, complete in this genome)
1) L-Aspartate => 4-Phospho-L-aspartate. ATP + L-Aspartate <=> ADP + 4-Phospho-L-aspartate (R00480, EC 2.7.2.4). Catalysed by aspartate kinase: KS2013_445; bifunctional aspartokinase / homoserine dehydrogenase 2: KS2013_1338; bifunctional diaminopimelate decarboxylase / aspartate kinase: KS2013_445, KS2013_1575.
2) 4-Phospho-L-aspartate => L-Aspartate 4-semialdehyde. L-Aspartate 4-semialdehyde + Orthophosphate + NADP+ <=> 4-Phospho-L-aspartate + NADPH + H+ (R02291, EC 1.2.1.11). Catalysed by aspartate-semialdehyde dehydrogenase: KS2013_1005.
3) L-Aspartate 4-semialdehyde => (2S,4S)-4-Hydroxy-2,3,4,5-tetrahydrodipicolinate. L-Aspartate 4-semialdehyde + Pyruvate <=> (2S,4S)-4-Hydroxy-2,3,4,5-tetrahydrodipicolinate + H2O (R10147, EC 4.3.3.7). Catalysed by 4-hydroxy-tetrahydrodipicolinate synthase: KS2013_1353.
4) (2S,4S)-4-Hydroxy-2,3,4,5-tetrahydrodipicolinate => 2,3,4,5-Tetrahydrodipicolinate. 2,3,4,5-Tetrahydrodipicolinate + NAD+ + H2O <=> (2S,4S)-4-Hydroxy-2,3,4,5-tetrahydrodipicolinate + NADH + H+ (R04198, EC 1.17.1.8). Catalysed by 4-hydroxy-tetrahydrodipicolinate reductase: KS2013_228. Alternatively: 2,3,4,5-Tetrahydrodipicolinate + NADP+ + H2O <=> (2S,4S)-4-Hydroxy-2,3,4,5-tetrahydrodipicolinate + NADPH + H+ (R04199, EC 1.17.1.8). Catalysed by 4-hydroxy-tetrahydrodipicolinate reductase: KS2013_228.
5) 2,3,4,5-Tetrahydrodipicolinate => N-Succinyl-2-L-amino-6-oxoheptanedioate. Succinyl-CoA + 2,3,4,5-Tetrahydrodipicolinate + H2O <=> CoA + N-Succinyl-2-L-amino-6-oxoheptanedioate (R04365, EC 2.3.1.117). Catalysed by 2,3,4,5-tetrahydropyridine-2,6-dicarboxylate N-succinyltransferase: KS2013_1674.
6) N-Succinyl-2-L-amino-6-oxoheptanedioate <=> N-Succinyl-LL-2,6-diaminoheptanedioate. N-Succinyl-LL-2,6-diaminoheptanedioate + 2-Oxoglutarate <=> N-Succinyl-2-L-amino-6-oxoheptanedioate + L-Glutamate (R04475, EC 2.6.1.17). Catalysed by acetylornithine/N-succinyldiaminopimelate aminotransferase: KS2013_670.
7) N-Succinyl-LL-2,6-diaminoheptanedioate => LL-2,6-Diaminoheptanedioate. N-Succinyl-LL-2,6-diaminoheptanedioate + H2O <=> Succinate + LL-2,6-Diaminoheptanedioate (R02734, EC 3.5.1.18). Catalysed by succinyl-diaminopimelate desuccinylase: KS2013_1623, KS2013_1676.
8) LL-2,6-Diaminoheptanedioate <=> meso-2,6-Diaminoheptanedioate (R02735, EC 5.1.1.7). Catalysed by diaminopimelate epimerase: KS2013_110.
9) meso-2,6-Diaminoheptanedioate => L-Lysine. meso-2,6-Diaminoheptanedioate <=> L-Lysine + CO2 (R00451, EC 4.1.1.20). Catalysed by diaminopimelate decarboxylase: KS2013_86; bifunctional diaminopimelate decarboxylase / aspartate kinase: KS2013_445, KS2013_1575.

## Further reactions
meso-2,6-Diaminoheptanedioate => UDP-N-acetylmuramoyl-L-alanyl-gamma-D-glutamyl-meso-2,6-diaminopimelate. ATP + UDP-N-acetylmuramoyl-L-alanyl-D-glutamate + meso-2,6-Diaminoheptanedioate <=> ADP + Orthophosphate + UDP-N-acetylmuramoyl-L-alanyl-gamma-D-glutamyl-meso-2,6-diaminopimelate (R02788, EC 6.3.2.13). Catalysed by UDP-N-acetylmuramoyl-L-alanyl-D-glutamate--2,6-diaminopimelate ligase: KS2013_1761.
UDP-N-acetylmuramoyl-L-alanyl-gamma-D-glutamyl-meso-2,6-diaminopimelate => UDP-N-acetylmuramoyl-L-alanyl-D-glutamyl-6-carboxy-L-lysyl-D-alanyl-D-alanine. ATP + UDP-N-acetylmuramoyl-L-alanyl-gamma-D-glutamyl-meso-2,6-diaminopimelate + D-Alanyl-D-alanine <=> ADP + Orthophosphate + UDP-N-acetylmuramoyl-L-alanyl-D-glutamyl-6-carboxy-L-lysyl-D-alanyl-D-alanine (R04617, EC 6.3.2.10). Catalysed by UDP-N-acetylmuramoyl-tripeptide--D-alanyl-D-alanine ligase: KS2013_1760.
L-Homoserine <=> L-Aspartate 4-semialdehyde. L-Homoserine + NAD+ <=> L-Aspartate 4-semialdehyde + NADH + H+ (R01773, EC 1.1.1.3). Catalysed by bifunctional aspartokinase / homoserine dehydrogenase 2: KS2013_1338.
L-Homoserine <=> L-Aspartate 4-semialdehyde. L-Homoserine + NADP+ <=> L-Aspartate 4-semialdehyde + NADPH + H+ (R01775, EC 1.1.1.3). Catalysed by bifunctional aspartokinase / homoserine dehydrogenase 2: KS2013_1338.

## Modules complete in this genome
Lysine biosynthesis, succinyl-DAP pathway, aspartate => lysine (M00016)
